L-tryptophan biosynthesis in Enterococcus asini ATCC 700915

Class: Amino-acid biosynthesis. Proteins placed by automatic annotation (unreviewed entries).

Sub-pathway: L-tryptophan from chorismate
Step 5 of 5: tryptophan synthase (EC 4.2.1.20). Genes: trpB (UAS_01781, R2PS20)
  (1S,2R)-1-C-(indol-3-yl)glycerol 3-phosphate + L-serine = D-glyceraldehyde 3-phosphate + L-tryptophan + H2O [RHEA:10532]
